EMBL GEMs Lactobacillus pasteurii DSM 23907 CRBIP 24 76 type strain CRBIP 24 76: Purine and Pyrimidine Biosynthesis
Organism: Lactobacillus pasteurii DSM 23907 CRBIP 24 76 type strain CRBIP 24 76
20 reactions and 14 genes.
The model file names no subsystems; reactions are grouped by the subsystem or pathway that their identifiers have in BiGG, VMH, KEGG or MetaCyc, so a group may be only a fragment of its pathway.

1. Aspartate carbamoyltransferase (ASPCT), EC 2.1.3.2
   L-Aspartate + Carbamoyl phosphate → N-Carbamoyl-L-aspartate + H+ + Phosphate  (cytosol)
   Genes: WP_009559605.1

2. Dihydroorotase (DHORTS), EC 3.5.2.3
   (S)-Dihydroorotate + H2O ⇌ N-Carbamoyl-L-aspartate + H+  (cytosol)
   Genes: WP_009559606.1

3. CTP synthase (glutamine) (CTPS2), EC 6.3.4.2
   ATP + L-Glutamine + H2O + UTP → ADP + CTP + L-Glutamate + 2 H+ + Phosphate  (cytosol)
   Genes: WP_009559670.1

4. Dihydoorotic acid dehydrogenase (quinone8) (DHORD2)
   (S)-Dihydroorotate + Ubiquinone-8 → Orotate + Ubiquinol-8  (cytosol)

5. Orotate phosphoribosyltransferase (ORPT), EC 2.4.2.10
   Orotidine 5'-phosphate + Diphosphate ⇌ Orotate + 5-Phospho-alpha-D-ribose 1-diphosphate  (cytosol)
   Genes: WP_009559601.1

6. Glutamine phosphoribosyldiphosphate amidotransferase (GLUPRT), EC 2.4.2.14
   L-Glutamine + H2O + 5-Phospho-alpha-D-ribose 1-diphosphate → L-Glutamate + Diphosphate + 5-Phospho-beta-D-ribosylamine  (cytosol)

7. Phosphoribosylglycinamide synthase (PRAGSr), EC 6.3.4.13
   ATP + Glycine + 5-Phospho-beta-D-ribosylamine ⇌ ADP + N1-(5-Phospho-D-ribosyl)glycinamide + H+ + Phosphate  (cytosol)

8. GAR transformylase-T (GART), EC 2.1.2.-
   ATP + Formate + N1-(5-Phospho-D-ribosyl)glycinamide → ADP + N2-Formyl-N1-(5-phospho-D-ribosyl)glycinamide + H+ + Phosphate  (cytosol)

9. Phosphoribosylformylglycinamidine synthase (PRFGS), EC 6.3.5.3
   ATP + N2-Formyl-N1-(5-phospho-D-ribosyl)glycinamide + L-Glutamine + H2O → ADP + 2-(Formamido)-N1-(5-phospho-D-ribosyl)acetamidine + L-Glutamate + H+ + Phosphate  (cytosol)

10. Orotidine-5'-phosphate decarboxylase (OMPDC), EC 4.1.1.23
   H+ + Orotidine 5'-phosphate → CO2 + UMP  (cytosol)
   Genes: WP_009559602.1

11. Phosphoribosylaminoimidazolesuccinocarboxamide synthase (PRASCSi), EC 6.3.2.6
   5-amino-1-(5-phospho-D-ribosyl)imidazole-4-carboxylate + L-Aspartate + ATP → (S)-2-[5-Amino-1-(5-phospho-D-ribosyl)imidazole-4-carboxamido]succinate + ADP + H+ + Phosphate  (cytosol)

12. Adenylosuccinate lyase (ADSL2r), EC 4.3.2.2
   (S)-2-[5-Amino-1-(5-phospho-D-ribosyl)imidazole-4-carboxamido]succinate ⇌ 5-Amino-1-(5-Phospho-D-ribosyl)imidazole-4-carboxamide + Fumarate  (cytosol)
   Genes: WP_009558947.1

13. Adenylsuccinate lyase (ADSL1r), EC 4.3.2.2
   N6-(1,2-Dicarboxyethyl)-AMP ⇌ AMP + Fumarate  (cytosol)
   Genes: WP_009558947.1

14. Adenylosuccinate synthase (ADSS), EC 6.3.4.4
   L-Aspartate + GTP + IMP → N6-(1,2-Dicarboxyethyl)-AMP + GDP + 2 H+ + Phosphate  (cytosol)
   Genes: WP_009558948.1

15. Guanylate kinase  GMPdATP (GK2), EC 2.7.4.8
   DATP + GMP ⇌ DADP + GDP  (cytosol)
   Genes: WP_009558841.1 or WP_009560300.1

16. GMP reductase (GMPR), EC 1.7.1.7
   GMP + 2 H+ + NADPH → IMP + NADP+ + Ammonium  (cytosol)
   Genes: WP_009558949.1

17. IMP cyclohydrolase (IMPC), EC 3.5.4.10
   H2O + IMP ⇌ 5-Formamido-1-(5-phospho-D-ribosyl)imidazole-4-carboxamide  (cytosol)

18. IMP dehydrogenase (IMPD), EC 1.1.1.205
   H2O + IMP + NAD+ → H+ + NADH + Xanthosine 5'-phosphate  (cytosol)
   Genes: WP_040537303.1

19. GMP synthase (GMPS), EC 6.3.5.2
   ATP + Ammonium + Xanthosine 5'-phosphate → AMP + GMP + 2 H+ + Diphosphate  (cytosol)
   Genes: WP_009559405.1

20. GMP synthase (GMPS2), EC 6.3.5.2
   ATP + L-Glutamine + H2O + Xanthosine 5'-phosphate → AMP + L-Glutamate + GMP + 2 H+ + Diphosphate  (cytosol)
   Genes: WP_009559405.1 or WP_009559675.1 or WP_009559962.1

Genes: WP_009558947.1, WP_009558948.1, WP_009559605.1, WP_009559670.1, WP_009559606.1, WP_009558841.1, WP_009560300.1, WP_009558949.1, WP_009559405.1, WP_009559675.1, WP_009559962.1, WP_040537303.1, WP_009559602.1, WP_009559601.1